Folate biosynthesis in Variovorax paradoxus B4

Genome GCF_000463015.1 (Betaproteobacteria); 7 of 9 orthologous groups present.

- FolE, GTP cyclohydrolase I (COG0302; EC 3.5.4.16): VAPA_RS21115 (WP_021008797.1, 243 aa)
  GTP + H2O = 7,8-dihydroneopterin 3'-triphosphate + formate + H(+)
- NIF3, GTP cyclohydrolase II (COG0327; EC 3.5.4.16): VAPA_RS06140 (WP_021005902.1, 257 aa)
  GTP + H2O = 7,8-dihydroneopterin 3'-triphosphate + formate + H(+)
- FolB, Dihydroneopterin aldolase (COG1539; EC 4.1.2.25): VAPA_RS05085 (WP_021005694.1, 124 aa), VAPA_RS15480 (WP_021007708.1, 175 aa)
  7,8-dihydroneopterin = 6-hydroxymethyl-7,8-dihydropterin + glycolaldehyde
- FolK, 7,8-dihydro-6-hydroxymethylpterin-pyrophosphokinase (COG0801; EC 2.7.6.3): VAPA_RS07710 (WP_041946368.1, 146 aa)
  6-hydroxymethyl-7,8-dihydropterin + ATP = (7,8-dihydropterin-6-yl)methyl diphosphate + AMP + H(+)
- FolP, Dihydropteroate synthase (COG0294; EC 2.5.1.15): VAPA_RS14405 (WP_021007508.1, 296 aa), VAPA_RS15465 (WP_021007705.1, 492 aa)
  (7,8-dihydropterin-6-yl)methyl diphosphate + 4-aminobenzoate = 7,8-dihydropteroate + diphosphate
- FolC, Folylpolyglutamate synthase/Dihydrofolate synthase (COG0285; EC 6.3.2.12;EC 6.3.2.17): VAPA_RS19215 (WP_021008427.1, 435 aa)
  7,8-dihydropteroate + L-glutamate + ATP = 7,8-dihydrofolate + ADP + phosphate + H(+); (6S)-5,6,7,8-tetrahydrofolyl-(gamma-L-Glu)(n) + L-glutamate + ATP = (6S)-5,6,7,8-tetrahydrofolyl-(gamma-L-Glu)(n+1) + ADP + phosphate + H(+)
- FolA, Dihydrofolate reductase (COG0262; EC 1.5.1.3): VAPA_RS08645 (WP_041946373.1, 173 aa), VAPA_RS27700 (WP_021003522.1, 213 aa), VAPA_RS31935 (WP_021004388.1, 218 aa)
  (6S)-5,6,7,8-tetrahydrofolate + NADP(+) = 7,8-dihydrofolate + NADPH + H(+)
Not found in this genome: FolE2 (COG1469), PhoA (COG1785)
